Citrate cycle (TCA cycle) - Microbacterium azadirachtae
KEGG pathway maza00020
Organism: Microbacterium azadirachtae (Prokaryotes > Bacteria > Actinomycetota > Microbacterium)
Projected from a reference pathway through KEGG orthologs, so not all of it need apply to this organism.
Class: Metabolism > Carbohydrate metabolism

[Citrate cycle (TCA cycle, Krebs cycle) (module M00009, complete in this genome)]
Step 1: Acetyl-CoA + Oxaloacetate <=> Citrate. Citrate + CoA <=> Acetyl-CoA + H2O + Oxaloacetate (R00351, EC 2.3.3.1). Catalysed by citrate synthase: NFX31_05675, NFX31_09120, NFX31_09125.
Step 2: Citrate <=> Isocitrate. Citrate <=> cis-Aconitate + H2O (R01325, EC 4.2.1.3). Catalysed by aconitate hydratase: acnA (NFX31_09130). Then: Isocitrate <=> cis-Aconitate + H2O (R01900, EC 4.2.1.3). Catalysed by aconitate hydratase: acnA. Alternatively: Citrate <=> Isocitrate (R01324, EC 4.2.1.3). Catalysed by aconitate hydratase: acnA.
Step 3: Isocitrate => 2-Oxoglutarate. Isocitrate + NADP+ <=> Oxalosuccinate + NADPH + H+ (R01899, EC 1.1.1.42). Catalysed by isocitrate dehydrogenase: NFX31_04335. Then: Oxalosuccinate <=> 2-Oxoglutarate + CO2 (R00268, EC 1.1.1.42). Catalysed by isocitrate dehydrogenase: NFX31_04335. Alternatively: Isocitrate + NADP+ <=> 2-Oxoglutarate + CO2 + NADPH + H+ (R00267, EC 1.1.1.42). Catalysed by isocitrate dehydrogenase: NFX31_04335.
Step 4: 2-Oxoglutarate + Enzyme N6-(lipoyl)lysine => [Dihydrolipoyllysine-residue succinyltransferase] S-succinyldihydrolipoyllysine. 2-Oxoglutarate + Thiamin diphosphate <=> 3-Carboxy-1-hydroxypropyl-ThPP + CO2 (R00621, EC 1.2.4.2). Catalysed by multifunctional 2-oxoglutarate metabolism enzyme: NFX31_11215. Then: 3-Carboxy-1-hydroxypropyl-ThPP + Enzyme N6-(lipoyl)lysine <=> [Dihydrolipoyllysine-residue succinyltransferase] S-succinyldihydrolipoyllysine + Thiamin diphosphate (R03316, EC 1.2.4.2). Catalysed by multifunctional 2-oxoglutarate metabolism enzyme: NFX31_11215. Alternatively: 2-Oxoglutarate + Enzyme N6-(lipoyl)lysine <=> [Dihydrolipoyllysine-residue succinyltransferase] S-succinyldihydrolipoyllysine + CO2 (R01700, EC 1.2.4.2). Catalysed by multifunctional 2-oxoglutarate metabolism enzyme: NFX31_11215.
Step 5: [Dihydrolipoyllysine-residue succinyltransferase] S-succinyldihydrolipoyllysine <=> Succinyl-CoA + Enzyme N6-(dihydrolipoyl)lysine. Succinyl-CoA + Enzyme N6-(dihydrolipoyl)lysine <=> CoA + [Dihydrolipoyllysine-residue succinyltransferase] S-succinyldihydrolipoyllysine (R02570, EC 2.3.1.61). Catalysed by multifunctional 2-oxoglutarate metabolism enzyme: NFX31_11215.
Step 6: Enzyme N6-(dihydrolipoyl)lysine <=> Enzyme N6-(lipoyl)lysine. Enzyme N6-(dihydrolipoyl)lysine + NAD+ <=> Enzyme N6-(lipoyl)lysine + NADH + H+ (R07618, EC 1.8.1.4). Catalysed by dihydrolipoyl dehydrogenase: lpdA (NFX31_06690), lpdA (NFX31_09260).
Step 7: Succinyl-CoA <=> Succinate. ATP + Succinate + CoA <=> ADP + Orthophosphate + Succinyl-CoA (R00405, EC 6.2.1.5). Catalysed by succinyl-CoA synthetase alpha subunit: sucD (NFX31_04265); succinyl-CoA synthetase beta subunit: sucC (NFX31_04260).
Step 8: Succinate <=> Fumarate. Quinone + Succinate <=> Hydroquinone + Fumarate (R02164, EC 1.3.5.1). Catalysed by succinate dehydrogenase flavoprotein subunit: NFX31_04740, sdhA (NFX31_04985); succinate dehydrogenase iron-sulfur subunit: NFX31_04980; succinate dehydrogenase cytochrome b subunit: sdhC (NFX31_04995); succinate dehydrogenase membrane anchor subunit: NFX31_04990.
Step 9: Fumarate <=> (S)-Malate. (S)-Malate <=> Fumarate + H2O (R01082, EC 4.2.1.2). Catalysed by fumarate hydratase, class II: NFX31_05380.
Step 10: (S)-Malate => Oxaloacetate. (S)-Malate + NAD+ <=> Oxaloacetate + NADH + H+ (R00342, EC 1.1.1.37). Catalysed by malate dehydrogenase: NFX31_02015. Alternatively: (S)-Malate + Quinone <=> Oxaloacetate + Hydroquinone (R00361, EC 1.1.5.4). Catalysed by malate dehydrogenase (quinone): mqo (NFX31_12975).

[Pyruvate oxidation, pyruvate => acetyl-CoA (module M00307, complete in this genome)]
Step 1: Pyruvate + Thiamin diphosphate => 2-(alpha-Hydroxyethyl)thiamine diphosphate. Pyruvate + Thiamin diphosphate <=> 2-(alpha-Hydroxyethyl)thiamine diphosphate + CO2 (R00014, EC 1.2.4.1). Catalysed by pyruvate dehydrogenase E1 component: aceE (NFX31_09380), NFX31_13075, aceE (NFX31_15880).
Step 2: 2-(alpha-Hydroxyethyl)thiamine diphosphate + Enzyme N6-(lipoyl)lysine <=> [Dihydrolipoyllysine-residue acetyltransferase] S-acetyldihydrolipoyllysine + Thiamin diphosphate (R03270, EC 1.2.4.1). Catalysed by pyruvate dehydrogenase E1 component: aceE, NFX31_13075.
Step 3: [Dihydrolipoyllysine-residue acetyltransferase] S-acetyldihydrolipoyllysine <=> Acetyl-CoA + Enzyme N6-(dihydrolipoyl)lysine. Acetyl-CoA + Enzyme N6-(dihydrolipoyl)lysine <=> CoA + [Dihydrolipoyllysine-residue acetyltransferase] S-acetyldihydrolipoyllysine (R02569, EC 2.3.1.12). Catalysed by pyruvate dehydrogenase E2 component (dihydrolipoyllysine-residue acetyltransferase): sucB (NFX31_09265).
- Alternative to steps 1-3: Pyruvate => Acetyl-CoA. Pyruvate + CoA + NAD+ <=> Acetyl-CoA + CO2 + NADH + H+ (R00209, EC 1.2.1.104). Catalysed by pyruvate dehydrogenase E1 component: aceE, NFX31_13075; dihydrolipoyl dehydrogenase: lpdA; pyruvate dehydrogenase E2 component (dihydrolipoyllysine-residue acetyltransferase): sucB.
Step 4: Enzyme N6-(dihydrolipoyl)lysine <=> Enzyme N6-(lipoyl)lysine. Reaction R07618 (lpdA), as in step 6 of module M00009.

[Further reactions]
- Oxaloacetate => Phosphoenolpyruvate. GTP + Oxaloacetate <=> GDP + Phosphoenolpyruvate + CO2 (R00431, EC 4.1.1.32). Catalysed by phosphoenolpyruvate carboxykinase (GTP): NFX31_04900.
- Oxaloacetate => Phosphoenolpyruvate. ITP + Oxaloacetate <=> IDP + Phosphoenolpyruvate + CO2 (R00726, EC 4.1.1.32). Catalysed by phosphoenolpyruvate carboxykinase (GTP): NFX31_04900.
- Pyruvate => Oxaloacetate. ATP + Pyruvate + HCO3- <=> ADP + Orthophosphate + Oxaloacetate (R00344, EC 6.4.1.1). Catalysed by pyruvate carboxylase: NFX31_06715.

[Modules complete in this genome]
- Citrate cycle, first carbon oxidation, oxaloacetate => 2-oxoglutarate (M00010)
- Citrate cycle, second carbon oxidation, 2-oxoglutarate => oxaloacetate (M00011)
- Gluconeogenesis, oxaloacetate => fructose-6P (M00003)
- Citrate cycle (TCA cycle, Krebs cycle) (M00009)
- Pyruvate oxidation, pyruvate => acetyl-CoA (M00307)
- Methylcitrate cycle (M00982)
